One subsystem of EMBL GEMs Bacillus badius SGD V 25, a genome-scale metabolic model of Bacillus badius SGD V 25: 3 reactions and 2 genes.
The model file names no subsystems; reactions are grouped by the subsystem or pathway that their identifiers have in BiGG, VMH, KEGG or MetaCyc, so a group may be only a fragment of its pathway.

1. Butyrate kinase, EC 2.7.2.7
   ATP + Butyrate (n-C4:0) -> ADP + Butanoyl phosphate  (cytosol)

2. Phosphate butyryltransferase, EC 2.3.1.19
   Butanoyl-CoA + Phosphate <-> CoA + Butanoyl phosphate  (cytosol)
   Genes: pta [WP_063384476_1]

3. HCO3 equilibration reaction, EC 4.2.1.1
   CO2 + H2O <-> H+ + Bicarbonate  (cytosol)
   Genes: B1A98_RS14245 [WP_063386196_1] (can also be spontaneous)

Subsystem: Butanoate metabolism